# Monobactam biosynthesis - Corynebacterium hansenii
KEGG pathway chan00261
Organism: Corynebacterium hansenii (Prokaryotes > Bacteria > Actinomycetota > Corynebacterium)
Projected from a reference pathway through KEGG orthologs, so not all of it need apply to this organism.
Class: Metabolism > Biosynthesis of other secondary metabolites

## Reactions
* L-Aspartate => 4-Phospho-L-aspartate. ATP + L-Aspartate <=> ADP + 4-Phospho-L-aspartate (R00480, EC 2.7.2.4). Catalysed by aspartate kinase: lysC (CHAN_00965).
* Sulfate => Adenylyl sulfate. ATP + Sulfate <=> Diphosphate + Adenylyl sulfate (R00529, EC 2.7.7.4). Catalysed by sulfate adenylyltransferase subunit 1: cysNC (CHAN_12735); sulfate adenylyltransferase subunit 2: cysD (CHAN_12740).
* Pyruvate + L-Aspartate 4-semialdehyde => (2S,4S)-4-Hydroxy-2,3,4,5-tetrahydrodipicolinate. L-Aspartate 4-semialdehyde + Pyruvate <=> (2S,4S)-4-Hydroxy-2,3,4,5-tetrahydrodipicolinate + H2O (R10147, EC 4.3.3.7). Catalysed by 4-hydroxy-tetrahydrodipicolinate synthase: dapA (CHAN_05840).
* (2S,4S)-4-Hydroxy-2,3,4,5-tetrahydrodipicolinate => 2,3,4,5-Tetrahydrodipicolinate. 2,3,4,5-Tetrahydrodipicolinate + NAD+ + H2O <=> (2S,4S)-4-Hydroxy-2,3,4,5-tetrahydrodipicolinate + NADH + H+ (R04198, EC 1.17.1.8). Catalysed by 4-hydroxy-tetrahydrodipicolinate reductase: dapB (CHAN_05830).
* (2S,4S)-4-Hydroxy-2,3,4,5-tetrahydrodipicolinate => 2,3,4,5-Tetrahydrodipicolinate. 2,3,4,5-Tetrahydrodipicolinate + NADP+ + H2O <=> (2S,4S)-4-Hydroxy-2,3,4,5-tetrahydrodipicolinate + NADPH + H+ (R04199, EC 1.17.1.8). Catalysed by 4-hydroxy-tetrahydrodipicolinate reductase: dapB.

## Other genes on the map
* asd (CHAN_00970): Aspartate-semialdehyde dehydrogenase [K00133; EC 1.2.1.11]
